Selenocysteinyl-tRNA(Sec) biosynthesis in Tilletia indica

Class: Aminoacyl-tRNA biosynthesis. Proteins placed by automatic annotation (unreviewed entries).

Other members. Genes: A4X13_0g3502 (A0A177TBK2)
